IMP biosynthesis via de novo pathway in Loigolactobacillus backii

Class: Purine metabolism. Proteins placed by automatic annotation (unreviewed entries).

Sub-pathway: IMP from 5-formamido-1-(5-phospho-D-ribosyl)imidazole-4-carboxamide
Step 1 of 1: IMP cyclohydrolase (EC 3.5.4.10); phosphoribosylaminoimidazolecarboxamide formyltransferase (EC 2.1.2.3). Genes: purH (AYR53_02565, A0A192H1C1)
  IMP + H2O = 5-formamido-1-(5-phospho-D-ribosyl)imidazole-4-carboxamide [RHEA:18445]
  (6R)-10-formyltetrahydrofolate + 5-amino-1-(5-phospho-beta-D-ribosyl)imidazole-4-carboxamide = 5-formamido-1-(5-phospho-D-ribosyl)imidazole-4-carboxamide + (6S)-5,6,7,8-tetrahydrofolate [RHEA:22192]

Sub-pathway: N(1)-(5-phospho-D-ribosyl)glycinamide from 5-phospho-alpha-D-ribose 1-diphosphate
Step 1 of 2: amidophosphoribosyltransferase (EC 2.4.2.14). Genes: purF (AYR53_02580, A0A192GYZ4)
  5-phospho-beta-D-ribosylamine + L-glutamate + diphosphate = 5-phospho-alpha-D-ribose 1-diphosphate + L-glutamine + H2O [RHEA:14905]
Step 2 of 2: phosphoribosylamine--glycine ligase (EC 6.3.4.13). Genes: purD (AYR53_02560, A0A192H5I9)
  5-phospho-beta-D-ribosylamine + glycine + ATP = N(1)-(5-phospho-beta-D-ribosyl)glycinamide + ADP + phosphate + H(+) [RHEA:17453]

Sub-pathway: N(2)-formyl-N(1)-(5-phospho-D-ribosyl)glycinamide from N(1)-(5-phospho-D-ribosyl)glycinamide (10-formyl THF route)
Step 1 of 1: phosphoribosylglycinamide formyltransferase 1 (EC 2.1.2.2). Genes: purN (AYR53_02570, A0A192H0H8)
  N(1)-(5-phospho-beta-D-ribosyl)glycinamide + (6R)-10-formyltetrahydrofolate = N(2)-formyl-N(1)-(5-phospho-beta-D-ribosyl)glycinamide + (6S)-5,6,7,8-tetrahydrofolate + H(+) [RHEA:15053]

Sub-pathway: 5-amino-1-(5-phospho-D-ribosyl)imidazole from N(2)-formyl-N(1)-(5-phospho-D-ribosyl)glycinamide
Step 1 of 2: phosphoribosylformylglycinamidine synthase (EC 6.3.5.3). Genes: purL (AYR53_02585, A0A192H068), purS (AYR53_02595, A0A192H0I3)
  N(2)-formyl-N(1)-(5-phospho-beta-D-ribosyl)glycinamide + L-glutamine + ATP + H2O = 2-formamido-N(1)-(5-O-phospho-beta-D-ribosyl)acetamidine + L-glutamate + ADP + phosphate + H(+) [RHEA:17129]
Step 1 of 2: phosphoribosylformylglycinamidine synthase (EC 6.3.5.3); glutaminase (EC 3.5.1.2). Genes: purQ (AYR53_02590, A0A192H1C8)
  N(2)-formyl-N(1)-(5-phospho-beta-D-ribosyl)glycinamide + L-glutamine + ATP + H2O = 2-formamido-N(1)-(5-O-phospho-beta-D-ribosyl)acetamidine + L-glutamate + ADP + phosphate + H(+) [RHEA:17129]
  L-glutamine + H2O = L-glutamate + NH4(+) [RHEA:15889]
Step 2 of 2: phosphoribosylformylglycinamidine cyclo-ligase (EC 6.3.3.1). Genes: purM (AYR53_02575, A0A192H0D9)
  2-formamido-N(1)-(5-O-phospho-beta-D-ribosyl)acetamidine + ATP = 5-amino-1-(5-phospho-beta-D-ribosyl)imidazole + ADP + phosphate + H(+) [RHEA:23032]

Sub-pathway: 5-amino-1-(5-phospho-D-ribosyl)imidazole-4-carboxylate from 5-amino-1-(5-phospho-D-ribosyl)imidazole (N5-CAIR route)
Step 1 of 2: 5-(carboxyamino)imidazole ribonucleotide synthase (EC 6.3.4.18). Genes: purK (AYR53_02605, A0A192GYZ9)
  5-amino-1-(5-phospho-beta-D-ribosyl)imidazole + hydrogencarbonate + ATP = 5-carboxyamino-1-(5-phospho-D-ribosyl)imidazole + ADP + phosphate + 2 H(+) [RHEA:19317]
Step 2 of 2: 5-(carboxyamino)imidazole ribonucleotide mutase (EC 5.4.99.18). Genes: purE (AYR53_02610, A0A192H073)
  5-carboxyamino-1-(5-phospho-D-ribosyl)imidazole + H(+) = 5-amino-1-(5-phospho-D-ribosyl)imidazole-4-carboxylate [RHEA:13193]

Sub-pathway: 5-amino-1-(5-phospho-D-ribosyl)imidazole-4-carboxamide from 5-amino-1-(5-phospho-D-ribosyl)imidazole-4-carboxylate
Step 1 of 2: phosphoribosylaminoimidazolesuccinocarboxamide synthase (EC 6.3.2.6). Genes: purC (AYR53_02600, A0A192H0E4)
  5-amino-1-(5-phospho-D-ribosyl)imidazole-4-carboxylate + L-aspartate + ATP = (2S)-2-[5-amino-1-(5-phospho-beta-D-ribosyl)imidazole-4-carboxamido]succinate + ADP + phosphate + 2 H(+) [RHEA:22628]
Step 2 of 2: adenylosuccinate lyase (EC 4.3.2.2). Genes: AYR53_12270 (A0A192H510)
  N(6)-(1,2-dicarboxyethyl)-AMP = fumarate + AMP [RHEA:16853]
  (2S)-2-[5-amino-1-(5-phospho-beta-D-ribosyl)imidazole-4-carboxamido]succinate = 5-amino-1-(5-phospho-beta-D-ribosyl)imidazole-4-carboxamide + fumarate [RHEA:23920]
